Vitamin B6 metabolism - Lagenorhynchus albirostris (white-beaked dolphin)
KEGG pathway lalb00750
Organism: Lagenorhynchus albirostris (white-beaked dolphin) (Eukaryotes > Animals > Mammals > Artiodactyla)
The steps and any description are KEGG's general ones. This genome's genes are matched to them by orthology.
Class: Metabolism > Metabolism of cofactors and vitamins

Reactions
* 2-Oxo-3-hydroxy-4-phosphobutanoate <=> O-Phospho-4-hydroxy-L-threonine. O-Phospho-4-hydroxy-L-threonine + 2-Oxoglutarate <=> 2-Oxo-3-hydroxy-4-phosphobutanoate + L-Glutamate (R05085, EC 2.6.1.52). Catalysed by phosphoserine aminotransferase: PSAT1 (132522861).
* Pyridoxine phosphate => Pyridoxal phosphate. Pyridoxine phosphate + Oxygen <=> Hydrogen peroxide + Pyridoxal phosphate (R00278, EC 1.4.3.5). Catalysed by pyridoxamine 5'-phosphate oxidase: PNPO (132510679).
* Pyridoxal => Pyridoxal phosphate. ATP + Pyridoxal <=> ADP + Pyridoxal phosphate (R00174, EC 2.7.1.35). Catalysed by pyridoxine kinase: 132506223, PDXK (132521378).
* Pyridoxal phosphate => Pyridoxal. Pyridoxal phosphate + H2O <=> Pyridoxal + Orthophosphate (R00173, EC 3.1.3.74). Catalysed by pyridoxal phosphate phosphatase PHOSPHO2: PHOSPHO2 (132522314).
* Pyridoxal => 4-Pyridoxate. Pyridoxal + Oxygen + H2O <=> 4-Pyridoxate + Hydrogen peroxide (R01709, EC 1.2.3.1). Catalysed by aldehyde oxidase: 132521513, AOX1 (132522183).
* Pyridoxine <=> Pyridoxal. Pyridoxine + Oxygen <=> Pyridoxal + Hydrogen peroxide (R01711, EC 1.4.3.5). Catalysed by pyridoxamine 5'-phosphate oxidase: PNPO.
* Pyridoxine => Pyridoxine phosphate. ATP + Pyridoxine <=> ADP + Pyridoxine phosphate (R01909, EC 2.7.1.35). Catalysed by pyridoxine kinase: 132506223, PDXK.
* Pyridoxine phosphate => Pyridoxine. Pyridoxine + Orthophosphate <=> Pyridoxine phosphate + H2O (R01911, EC 3.1.3.74). Catalysed by pyridoxal phosphate phosphatase PHOSPHO2: PHOSPHO2.
* Pyridoxamine phosphate => Pyridoxal phosphate. Pyridoxamine phosphate + H2O + Oxygen <=> Pyridoxal phosphate + Ammonia + Hydrogen peroxide (R00277, EC 1.4.3.5). Catalysed by pyridoxamine 5'-phosphate oxidase: PNPO.
* Pyridoxamine <=> Pyridoxal. Pyridoxamine + H2O + Oxygen <=> Pyridoxal + Ammonia + Hydrogen peroxide (R01710, EC 1.4.3.5). Catalysed by pyridoxamine 5'-phosphate oxidase: PNPO.
* Pyridoxamine => Pyridoxamine phosphate. ATP + Pyridoxamine <=> ADP + Pyridoxamine phosphate (R02493, EC 2.7.1.35). Catalysed by pyridoxine kinase: 132506223, PDXK.
* Pyridoxamine phosphate => Pyridoxamine. Pyridoxamine + Orthophosphate <=> Pyridoxamine phosphate + H2O (R02494, EC 3.1.3.74). Catalysed by pyridoxal phosphate phosphatase PHOSPHO2: PHOSPHO2.
